Organism: Dendrothele bispora CBS 962.96. Proteins placed by automatic annotation (unreviewed entries).

Sub-pathway: sirohydrochlorin from precorrin-2
Step 1 of 1: precorrin-2 dehydrogenase (EC 1.3.1.76). Genes: K435DRAFT_842611 (A0A4S8LE81)
  precorrin-2 + NAD(+) = sirohydrochlorin + NADH + 2 H(+) [RHEA:15613]

Pathway: siroheme biosynthesis (porphyrin-containing compound metabolism) in Dendrothele bispora CBS 962.96.
